Phosphatidylethanolamine biosynthesis in Caviibacterium pharyngocola

Class: Phospholipid metabolism. Proteins placed by automatic annotation (unreviewed entries).

Sub-pathway: phosphatidylethanolamine from CDP-diacylglycerol
Step 2 of 2: phosphatidylserine decarboxylase (EC 4.1.1.65). Genes: psd (CVP04_03280, A0A2M8RXP5)
  a 1,2-diacyl-sn-glycero-3-phospho-L-serine + H(+) = a 1,2-diacyl-sn-glycero-3-phosphoethanolamine + CO2 [RHEA:20828]
